# PGSC0003DMG400027167 targets

Organism: Solanum tuberosum
Source: PlantRegMap
Method: promoter motif matches that lie in conserved elements or pass the FunTFBS conservation filter

Targets with a functional binding site (FunTFBS) (152):
PGSC0003DMG400000974 PGSC0003DMG400001497 PGSC0003DMG400001631 PGSC0003DMG400001850 PGSC0003DMG400002215 PGSC0003DMG400002225 PGSC0003DMG400002385 PGSC0003DMG400002565 PGSC0003DMG400002808 PGSC0003DMG400002834 PGSC0003DMG400003238 PGSC0003DMG400003248 PGSC0003DMG400004285 PGSC0003DMG400004289 PGSC0003DMG400004800 PGSC0003DMG400004912 PGSC0003DMG400005501 PGSC0003DMG400005867 PGSC0003DMG400006019 PGSC0003DMG400006116 PGSC0003DMG400006291 PGSC0003DMG400006352 PGSC0003DMG400006362 PGSC0003DMG400006457 PGSC0003DMG400006662
PGSC0003DMG400006741 PGSC0003DMG400006811 PGSC0003DMG400007078 PGSC0003DMG400007278 PGSC0003DMG400007943 PGSC0003DMG400008142 PGSC0003DMG400008262 PGSC0003DMG400008563 PGSC0003DMG400009068 PGSC0003DMG400009525 PGSC0003DMG400009656 PGSC0003DMG400009881 PGSC0003DMG400010666 PGSC0003DMG400010858 PGSC0003DMG400011058 PGSC0003DMG400011347 PGSC0003DMG400011746 PGSC0003DMG400013357 PGSC0003DMG400014236 PGSC0003DMG400014780 PGSC0003DMG400015272 PGSC0003DMG400015612 PGSC0003DMG400015723 PGSC0003DMG400015857 PGSC0003DMG400016133
PGSC0003DMG400016239 PGSC0003DMG400016880 PGSC0003DMG400017042 PGSC0003DMG400017561 PGSC0003DMG400017683 PGSC0003DMG400017749 PGSC0003DMG400017807 PGSC0003DMG400018561 PGSC0003DMG400018623 PGSC0003DMG400018743 PGSC0003DMG400018754 PGSC0003DMG400018971 PGSC0003DMG400019254 PGSC0003DMG400019280 PGSC0003DMG400019832 PGSC0003DMG400020073 PGSC0003DMG400020171 PGSC0003DMG400020343 PGSC0003DMG400020553 PGSC0003DMG400020665 PGSC0003DMG400020888 PGSC0003DMG400021265 PGSC0003DMG400022540 PGSC0003DMG400022562 PGSC0003DMG400022783
PGSC0003DMG400022785 PGSC0003DMG400024207 PGSC0003DMG400024781 PGSC0003DMG400024810 PGSC0003DMG400025076 PGSC0003DMG400026443 PGSC0003DMG400026532 PGSC0003DMG400027444 PGSC0003DMG400027472 PGSC0003DMG400027502 PGSC0003DMG400027694 PGSC0003DMG400028024 PGSC0003DMG400029109 PGSC0003DMG400029264 PGSC0003DMG400029437 PGSC0003DMG400029637 PGSC0003DMG400029899 PGSC0003DMG400030037 PGSC0003DMG400030251 PGSC0003DMG400030329 PGSC0003DMG400030348 PGSC0003DMG400030506 PGSC0003DMG400030638 PGSC0003DMG400030703 PGSC0003DMG400030894
PGSC0003DMG400031069 PGSC0003DMG400031074 PGSC0003DMG400032829 PGSC0003DMG400034487 PGSC0003DMG400034745 PGSC0003DMG400034803 PGSC0003DMG400035890 PGSC0003DMG400037188 PGSC0003DMG400037620 PGSC0003DMG400037655 PGSC0003DMG400037839 PGSC0003DMG400038374 PGSC0003DMG400039813 PGSC0003DMG400039987 PGSC0003DMG400040879 PGSC0003DMG400041012 PGSC0003DMG400041114 PGSC0003DMG400041155 PGSC0003DMG400042533 PGSC0003DMG400043047 PGSC0003DMG400043472 PGSC0003DMG400043836 PGSC0003DMG400044247 PGSC0003DMG400044784 PGSC0003DMG400046153
PGSC0003DMG400046165 PGSC0003DMG400046546 PGSC0003DMG400047186 PGSC0003DMG401003922 PGSC0003DMG401004193 PGSC0003DMG401010667 PGSC0003DMG401012772 PGSC0003DMG401016046 PGSC0003DMG401018963 PGSC0003DMG401019374 PGSC0003DMG401024850 PGSC0003DMG401026585 PGSC0003DMG401027166 PGSC0003DMG402000629 PGSC0003DMG402007810 PGSC0003DMG402012256 PGSC0003DMG402016981 PGSC0003DMG402017980 PGSC0003DMG402020250 PGSC0003DMG402021239 PGSC0003DMG402021297 PGSC0003DMG402025971 PGSC0003DMG402026306 PGSC0003DMG402029578 PGSC0003DMG402029813
PGSC0003DMG403019442 THF1

Targets with a motif in a conserved element (410):
IPKA, PGSC0003DMG400000133, PGSC0003DMG400000138, PGSC0003DMG400000172, PGSC0003DMG400000212, PGSC0003DMG400000217, PGSC0003DMG400000360, PGSC0003DMG400000440, PGSC0003DMG400000495, PGSC0003DMG400000789, PGSC0003DMG400000794, PGSC0003DMG400000818, PGSC0003DMG400000820, PGSC0003DMG400000926, PGSC0003DMG400001066, PGSC0003DMG400001322, PGSC0003DMG400001348, PGSC0003DMG400001391, PGSC0003DMG400001433, PGSC0003DMG400001447, PGSC0003DMG400001508, PGSC0003DMG400001520, PGSC0003DMG400001620, PGSC0003DMG400001777, PGSC0003DMG400001796,
PGSC0003DMG400001847, PGSC0003DMG400001977, PGSC0003DMG400001986, PGSC0003DMG400001987, PGSC0003DMG400002001, PGSC0003DMG400002107, PGSC0003DMG400002234, PGSC0003DMG400002547, PGSC0003DMG400002616, PGSC0003DMG400002621, PGSC0003DMG400002805, PGSC0003DMG400002807, PGSC0003DMG400003007, PGSC0003DMG400003069, PGSC0003DMG400003070, PGSC0003DMG400003186, PGSC0003DMG400003192, PGSC0003DMG400003294, PGSC0003DMG400003534, PGSC0003DMG400003545, PGSC0003DMG400003666, PGSC0003DMG400003879, PGSC0003DMG400003945, PGSC0003DMG400003954, PGSC0003DMG400004078,
PGSC0003DMG400004266, PGSC0003DMG400004416, PGSC0003DMG400004621, PGSC0003DMG400004643, PGSC0003DMG400004673, PGSC0003DMG400004794, PGSC0003DMG400004805, PGSC0003DMG400004893, PGSC0003DMG400005039, PGSC0003DMG400005072, PGSC0003DMG400005091, PGSC0003DMG400005189, PGSC0003DMG400005540, PGSC0003DMG400005670, PGSC0003DMG400005698, PGSC0003DMG400005819, PGSC0003DMG400005971, PGSC0003DMG400006073, PGSC0003DMG400006329, PGSC0003DMG400006444, PGSC0003DMG400006516, PGSC0003DMG400006660, PGSC0003DMG400006782, PGSC0003DMG400006814, PGSC0003DMG400006890,
PGSC0003DMG400006959, PGSC0003DMG400007032, PGSC0003DMG400007134, PGSC0003DMG400007360, PGSC0003DMG400007442, PGSC0003DMG400007800, PGSC0003DMG400007859, PGSC0003DMG400007972, PGSC0003DMG400007975, PGSC0003DMG400007990, PGSC0003DMG400007999, PGSC0003DMG400008023, PGSC0003DMG400008254, PGSC0003DMG400008307, PGSC0003DMG400008397, PGSC0003DMG400008417, PGSC0003DMG400008441, PGSC0003DMG400008445, PGSC0003DMG400008761, PGSC0003DMG400008834, PGSC0003DMG400008916, PGSC0003DMG400008932, PGSC0003DMG400009158, PGSC0003DMG400009196, PGSC0003DMG400009208,
PGSC0003DMG400009276, PGSC0003DMG400009362, PGSC0003DMG400009388, PGSC0003DMG400009508, PGSC0003DMG400009746, PGSC0003DMG400009936, PGSC0003DMG400009992, PGSC0003DMG400010000, PGSC0003DMG400010014, PGSC0003DMG400010069, PGSC0003DMG400010077, PGSC0003DMG400010176, PGSC0003DMG400010263, PGSC0003DMG400010278, PGSC0003DMG400010369, PGSC0003DMG400010377, PGSC0003DMG400010445, PGSC0003DMG400010489, PGSC0003DMG400010560, PGSC0003DMG400010703, PGSC0003DMG400010841, PGSC0003DMG400010997, PGSC0003DMG400011234, PGSC0003DMG400011248, PGSC0003DMG400011332,
PGSC0003DMG400011441, PGSC0003DMG400011460, PGSC0003DMG400011465, PGSC0003DMG400011553, PGSC0003DMG400011654, PGSC0003DMG400011672, PGSC0003DMG400011995, PGSC0003DMG400012023, PGSC0003DMG400012234, PGSC0003DMG400012251, PGSC0003DMG400012317, PGSC0003DMG400012328, PGSC0003DMG400012427, PGSC0003DMG400012528, PGSC0003DMG400012651, PGSC0003DMG400012705, PGSC0003DMG400012826, PGSC0003DMG400012879, PGSC0003DMG400013004, PGSC0003DMG400013055, PGSC0003DMG400013187, PGSC0003DMG400013206, PGSC0003DMG400013213, PGSC0003DMG400013237, PGSC0003DMG400013523,
PGSC0003DMG400013633, PGSC0003DMG400013746, PGSC0003DMG400013879, PGSC0003DMG400014120, PGSC0003DMG400014325, PGSC0003DMG400014507, PGSC0003DMG400014598, PGSC0003DMG400014690, PGSC0003DMG400014710, PGSC0003DMG400014800, PGSC0003DMG400014809, PGSC0003DMG400015008, PGSC0003DMG400015186, PGSC0003DMG400015542, PGSC0003DMG400015550, PGSC0003DMG400015673, PGSC0003DMG400015708, PGSC0003DMG400015729, PGSC0003DMG400015856, PGSC0003DMG400015919, PGSC0003DMG400016038, PGSC0003DMG400016101, PGSC0003DMG400016144, PGSC0003DMG400016155, PGSC0003DMG400016205,
PGSC0003DMG400016207, PGSC0003DMG400016242, PGSC0003DMG400016252, PGSC0003DMG400016383, PGSC0003DMG400016398, PGSC0003DMG400016417, PGSC0003DMG400016439, PGSC0003DMG400016667, PGSC0003DMG400016854, PGSC0003DMG400017198, PGSC0003DMG400017233, PGSC0003DMG400017344, PGSC0003DMG400017491, PGSC0003DMG400017522, PGSC0003DMG400017523, PGSC0003DMG400017665, PGSC0003DMG400017792, PGSC0003DMG400017955, PGSC0003DMG400018052, PGSC0003DMG400018080, PGSC0003DMG400018088, PGSC0003DMG400018133, PGSC0003DMG400018342, PGSC0003DMG400018466, PGSC0003DMG400018640,
PGSC0003DMG400018830, PGSC0003DMG400018972, PGSC0003DMG400018978, PGSC0003DMG400019118, PGSC0003DMG400019123, PGSC0003DMG400019214, PGSC0003DMG400019283, PGSC0003DMG400019287, PGSC0003DMG400019297, PGSC0003DMG400019373, PGSC0003DMG400019447, PGSC0003DMG400019565, PGSC0003DMG400019582, PGSC0003DMG400019596, PGSC0003DMG400019979, PGSC0003DMG400020082, PGSC0003DMG400020151, PGSC0003DMG400020213, PGSC0003DMG400020238, PGSC0003DMG400020381, PGSC0003DMG400020518, PGSC0003DMG400020520, PGSC0003DMG400021003, PGSC0003DMG400021175, PGSC0003DMG400021311,
PGSC0003DMG400021507, PGSC0003DMG400021575, PGSC0003DMG400021581, PGSC0003DMG400021603, PGSC0003DMG400021766, PGSC0003DMG400021848, PGSC0003DMG400021956, PGSC0003DMG400022119, PGSC0003DMG400022205, PGSC0003DMG400022244, PGSC0003DMG400022397, PGSC0003DMG400022431, PGSC0003DMG400022442, PGSC0003DMG400022465, PGSC0003DMG400022473, PGSC0003DMG400022563, PGSC0003DMG400022628, PGSC0003DMG400022634, PGSC0003DMG400022677, PGSC0003DMG400022813, PGSC0003DMG400023330, PGSC0003DMG400023374, PGSC0003DMG400023442, PGSC0003DMG400023704, PGSC0003DMG400023884,
PGSC0003DMG400023920, PGSC0003DMG400024145, PGSC0003DMG400024392, PGSC0003DMG400024400, PGSC0003DMG400024500, PGSC0003DMG400024543, PGSC0003DMG400024574, PGSC0003DMG400024629, PGSC0003DMG400024630, PGSC0003DMG400024822, PGSC0003DMG400024943, PGSC0003DMG400025040, PGSC0003DMG400025156, PGSC0003DMG400025170, PGSC0003DMG400025195, PGSC0003DMG400025296, PGSC0003DMG400025965, PGSC0003DMG400026021, PGSC0003DMG400026032, PGSC0003DMG400026069, PGSC0003DMG400026073, PGSC0003DMG400026107, PGSC0003DMG400026214, PGSC0003DMG400026252, PGSC0003DMG400026335,
PGSC0003DMG400026346, PGSC0003DMG400026381, PGSC0003DMG400026389, PGSC0003DMG400026421, PGSC0003DMG400026543, PGSC0003DMG400026653, PGSC0003DMG400026759, PGSC0003DMG400026829, PGSC0003DMG400026911, PGSC0003DMG400026946, PGSC0003DMG400027021, PGSC0003DMG400027190, PGSC0003DMG400027287, PGSC0003DMG400027417, PGSC0003DMG400027498, PGSC0003DMG400027499, PGSC0003DMG400027635, PGSC0003DMG400027708, PGSC0003DMG400027849, PGSC0003DMG400027903, PGSC0003DMG400027944, PGSC0003DMG400028249, PGSC0003DMG400028352, PGSC0003DMG400028594, PGSC0003DMG400028648,
PGSC0003DMG400028695, PGSC0003DMG400028697, PGSC0003DMG400028778, PGSC0003DMG400028995, PGSC0003DMG400029024, PGSC0003DMG400029115, PGSC0003DMG400029262, PGSC0003DMG400029273, PGSC0003DMG400029496, PGSC0003DMG400029561, PGSC0003DMG400029565, PGSC0003DMG400029644, PGSC0003DMG400029647, PGSC0003DMG400029701, PGSC0003DMG400029793, PGSC0003DMG400030029, PGSC0003DMG400030045, PGSC0003DMG400030337, PGSC0003DMG400030359, PGSC0003DMG400030421, PGSC0003DMG400030589, PGSC0003DMG400030658, PGSC0003DMG400030665, PGSC0003DMG400030708, PGSC0003DMG400030738,
PGSC0003DMG400030779, PGSC0003DMG400030914, PGSC0003DMG400031046, PGSC0003DMG400031371, PGSC0003DMG400031372, PGSC0003DMG400031373, PGSC0003DMG400031460, PGSC0003DMG400032108, PGSC0003DMG400032180, PGSC0003DMG400033691, PGSC0003DMG400034328, PGSC0003DMG400034688, PGSC0003DMG400034980, PGSC0003DMG400035240, PGSC0003DMG400035320, PGSC0003DMG400035534, PGSC0003DMG400035592, PGSC0003DMG400035665, PGSC0003DMG400035741, PGSC0003DMG400036305, PGSC0003DMG400037424, PGSC0003DMG400038161, PGSC0003DMG400038195, PGSC0003DMG400038752, PGSC0003DMG400040010,
PGSC0003DMG400040327, PGSC0003DMG400040850, PGSC0003DMG400041081, PGSC0003DMG400041435, PGSC0003DMG400041791, PGSC0003DMG400041994, PGSC0003DMG400042013, PGSC0003DMG400042194, PGSC0003DMG400042537, PGSC0003DMG400042699, PGSC0003DMG400043095, PGSC0003DMG400043193, PGSC0003DMG400044216, PGSC0003DMG400044445, PGSC0003DMG400044451, PGSC0003DMG400045004, PGSC0003DMG400045197, PGSC0003DMG400046247, PGSC0003DMG400046756, PGSC0003DMG401000859, PGSC0003DMG401001381, PGSC0003DMG401002270, PGSC0003DMG401003118, PGSC0003DMG401003900, PGSC0003DMG401006177,
PGSC0003DMG401008010, PGSC0003DMG401009385, PGSC0003DMG401009709, PGSC0003DMG401012010, PGSC0003DMG401013278, PGSC0003DMG401014396, PGSC0003DMG401015202, PGSC0003DMG401017657, PGSC0003DMG401019151, PGSC0003DMG401020176, PGSC0003DMG401020301, PGSC0003DMG401021153, PGSC0003DMG401021870, PGSC0003DMG401024041, PGSC0003DMG401024077, PGSC0003DMG401024691, PGSC0003DMG401029143, PGSC0003DMG401030252, PGSC0003DMG401031076, PGSC0003DMG401032165, PGSC0003DMG402006909, PGSC0003DMG402011442, PGSC0003DMG402013919, PGSC0003DMG402014186, PGSC0003DMG402014619,
PGSC0003DMG402017414, PGSC0003DMG402019060, PGSC0003DMG402025754, PGSC0003DMG402025869, PGSC0003DMG402027016, PGSC0003DMG402029032, PGSC0003DMG402030252, PGSC0003DMG402030866, PGSC0003DMG403033574, PGSC0003DMG404014059
